Organism: Actinomadura chibensis. Proteins placed by automatic annotation (unreviewed entries).

Other members. Genes: FXF69_02295 (A0A5D0NZT1)

Pathway: N-acetylneuraminate metabolism (amino-sugar metabolism) in Actinomadura chibensis.
